RNA processing > pre-RNA splicing > spliceosome assembly and disassembly > Intron-Lariat Spliceosome (ILS) complex > component ILP1
Solanum lycopersicum, MapMan bin assignment (MapMan store resource 539)

Identifier: 16.1.5.3.1
Parent bin: RNA processing > pre-RNA splicing > spliceosome assembly and disassembly > Intron-Lariat Spliceosome (ILS) complex

Genes assigned to this bin (1):
- Solyc05g009850
